# Halorhabdus utahensis DSM 12940

Carbohydrate-active enzymes of this genome, by CAZy family (locus or protein name [GenBank protein]).
Taxonomy ID: 519442
Lineage: cellular organisms; Archaea; Methanobacteriati; Methanobacteriota; Stenosarchaea group; Halobacteria; Halobacteriales; Haloarculaceae; Halorhabdus; Halorhabdus utahensis
Glycoside Hydrolases (GH) in 46 proteins; GlycosylTransferases (GT) in 31 proteins; Polysaccharide Lyases (PL) in 2 proteins; Carbohydrate Esterases (CE) in 2 proteins; Carbohydrate-Binding Modules (CBM) in 15 proteins

GH2 (3): Huta_2842 [ACV13003.1]; Huta_2111 [ACV12278.1]; Huta_2440 [ACV12606.1]
GH3 (7): Huta_1370 [ACV11546.1]; Huta_2836 [ACV12997.1]; Huta_1163 [ACV11339.1]; Huta_1047 [ACV11230.1]; Huta_0155 [ACV10343.1]; Huta_0867 [ACV11050.1]; Huta_1607 [ACV11781.1]
GH4 (2): α-galacturonidase (Huta_0159) [ACV10347.1]; Huta_0863 [ACV11046.1]
GH5 (6): Huta_2388 [ACV12554.1]; Huta_2395 [ACV12561.1]; Huta_2393 [ACV12559.1]; Huta_0302 [ACV10489.1]; Huta_2394 [ACV12560.1]; cellulase / cellobiohydrolase (Hu-CBH1; Huta_2387) [ACV12553.1]
GH5+CBM108 (1): Huta_2396 [ACV12562.1]
GH5+CBM6 (1): Huta_2398 [ACV12564.1]
GH9+CBM3 (1): Huta_2399 [ACV12565.1]
GH10 (4): Huta_1112 [ACV11291.1]; Huta_1477 [ACV11653.1]; Huta_2392 [ACV12558.1]; Huta_2391 [ACV12557.1]
GH11+CBM13 (1): xylanase (Xyn7; Huta_1962) [ACV12130.1]
GH11+CBM6 (1): xylanase (Xyn6; Huta_1961) [ACV12129.1]
GH12 (1): Huta_2389 [ACV12555.1]
GH13 (1): Huta_1052 [ACV11235.1]
GH15+GH15 (1): Huta_1053 [ACV11236.1]
GH39 (1): Huta_1344 [ACV11520.1]
GH43+CBM13 (1): Huta_2449 [ACV12615.1]
GH43+CBM85 (1): Huta_2423 [ACV12589.1]
GH43+CBM91 (2): Huta_2699 [ACV12860.1]; Huta_1400 [ACV11576.1]
GH51 (1): Huta_1152 [ACV11328.1]
GH67 (1): Huta_0871 [ACV11054.1]
GH77 (1): Huta_1049 [ACV11232.1]
GH78 (1): Huta_0156 [ACV10344.1]
GH94 (2): Huta_1364 [ACV11540.1]; Huta_1363 [ACV11539.1]
GH95 (1): Huta_2700 [ACV12861.1]
GH97 (1): Huta_1153 [ACV11329.1]
GH127 (1): Huta_1151 [ACV11327.1]
GHnc (1): Huta_2707 [ACV12868.1]
GT2 (12): Huta_1188 [ACV11364.1]; Huta_1569 [ACV11744.1]; Huta_1061 [ACV11244.1]; Huta_2904 [ACV13065.1]; Huta_0480 [ACV10667.1]; Huta_2240 [ACV12407.1]; Huta_0532 [ACV10719.1]; Huta_1866 [ACV12036.1]; Huta_2133 [ACV12300.1]; Huta_0540 [ACV10727.1]; Huta_0484 [ACV10671.1]; Huta_2138 [ACV12305.1]
GT4 (16): Huta_1126 [ACV11303.1]; Huta_2134 [ACV12301.1]; Huta_0603 [ACV10790.1]; Huta_2810 [ACV12971.1]; Huta_0778 [ACV10963.1]; Huta_0088 [ACV10277.1]; Huta_1991 [ACV12159.1]; Huta_0474 [ACV10661.1]; Huta_0539 [ACV10726.1]; Huta_1050 [ACV11233.1]; Huta_1065 [ACV11248.1]; Huta_1124 [ACV11302.1]; Huta_1130 [ACV11306.1]; Huta_1121 [ACV11299.1]; Huta_2136 [ACV12303.1]; Huta_2139 [ACV12306.1]
GT66 (1): Huta_2808 [ACV12969.1]
GT75 (1): Huta_1877 [ACV12047.1]
GT81 (1): Huta_1195 [ACV11371.1]
PL1+CBM88 (1): Huta_2397 [ACV12563.1]
CE6+CBM5 (1): Huta_2390 [ACV12556.1]
CE15 (1): Huta_0219 [ACV10407.1]
CBM13 (1): Huta_2450 [ACV12616.1]
CBM85+CBM85+GH10 (1): Huta_0988 [ACV11171.1]
CBM108 (1): Huta_2318 [ACV12485.1]
CBM108+CBM108+PL1 (1): Huta_0356 [ACV10543.1]